Galactose metabolism - Dellaglioa kimchii
KEGG pathway dki00052
Organism: Dellaglioa kimchii (Prokaryotes > Bacteria > Bacilli > Dellaglioa)
The steps and any description are KEGG's general ones. This genome's genes are matched to them by orthology.
Only part of this genome's gene assignments is listed here.
Class: Metabolism > Carbohydrate metabolism

[Reactions]
- UDP-alpha-D-galactose <=> UDP-glucose. UDP-glucose <=> UDP-alpha-D-galactose (R00291, EC 5.1.3.2). Catalysed by UDP-glucose 4-epimerase: galE (ACE83Q_04305).
- D-Tagatose 6-phosphate <=> D-Tagatose 1,6-bisphosphate. D-Tagatose 6-phosphate + ATP <=> D-Tagatose 1,6-bisphosphate + ADP (R03236, EC 2.7.1.11). Catalysed by 6-phosphofructokinase 1: pfkA (ACE83Q_02155).
- D-Tagatose 6-phosphate <=> D-Tagatose 1,6-bisphosphate. CTP + D-Tagatose 6-phosphate <=> CDP + D-Tagatose 1,6-bisphosphate (R03237, EC 2.7.1.11). Catalysed by 6-phosphofructokinase 1: pfkA.
- D-Tagatose 6-phosphate <=> D-Tagatose 1,6-bisphosphate. UTP + D-Tagatose 6-phosphate <=> UDP + D-Tagatose 1,6-bisphosphate (R03238, EC 2.7.1.11). Catalysed by 6-phosphofructokinase 1: pfkA.
- D-Tagatose 6-phosphate <=> D-Tagatose 1,6-bisphosphate. ITP + D-Tagatose 6-phosphate <=> IDP + D-Tagatose 1,6-bisphosphate (R03239, EC 2.7.1.11). Catalysed by 6-phosphofructokinase 1: pfkA.
- D-Galactose <=> D-Tagatose (R13545, EC 5.3.1.4). Catalysed by L-arabinose isomerase: araA (ACE83Q_05685).
- D-Glucose 1-phosphate <=> UDP-glucose. UTP + D-Glucose 1-phosphate <=> Diphosphate + UDP-glucose (R00289, EC 2.7.7.9). Catalysed by UTP--glucose-1-phosphate uridylyltransferase: galU (ACE83Q_00085), galU (ACE83Q_00435).

[Modules complete in this genome]
- Galactose degradation, Leloir pathway, galactose => alpha-D-glucose-1P (M00632)
- UDP-Galf biosynthesis, UDP-Glc => UDP-Galf (M01004)
